# Butanoate metabolism - Rickettsia typhi B9991CWPP
KEGG pathway rtb00650
Organism: Rickettsia typhi B9991CWPP (Prokaryotes > Bacteria > Alphaproteobacteria > Rickettsia)
Genes are placed on KEGG's reference pathway by orthology. The organism may not use every step.
Class: Metabolism > Carbohydrate metabolism

## Reactions
Acetyl-CoA <=> Acetoacetyl-CoA. 2 Acetyl-CoA <=> CoA + Acetoacetyl-CoA (R00238, EC 2.3.1.9). Catalysed by acetyl-CoA C-acetyltransferase: RTB9991CWPP_03470.
Succinate <=> Fumarate. Quinone + Succinate <=> Hydroquinone + Fumarate (R02164, EC 1.3.5.1). Catalysed by succinate dehydrogenase flavoprotein subunit: sdhA (RTB9991CWPP_00580); succinate dehydrogenase iron-sulfur subunit: sdhB (RTB9991CWPP_00420); succinate dehydrogenase cytochrome b subunit: RTB9991CWPP_00570; succinate dehydrogenase membrane anchor subunit: RTB9991CWPP_00575.
Crotonoyl-CoA <=> (S)-3-Hydroxybutanoyl-CoA. (S)-3-Hydroxybutanoyl-CoA <=> Crotonoyl-CoA + H2O (R03026, EC 4.2.1.17). Catalysed by 3-hydroxyacyl-CoA dehydrogenase / enoyl-CoA hydratase / 3-hydroxybutyryl-CoA epimerase: RTB9991CWPP_02640.
(S)-3-Hydroxybutanoyl-CoA <=> Acetoacetyl-CoA. (S)-3-Hydroxybutanoyl-CoA + NAD+ <=> Acetoacetyl-CoA + NADH + H+ (R01975, EC 1.1.1.35). Catalysed by 3-hydroxyacyl-CoA dehydrogenase / enoyl-CoA hydratase / 3-hydroxybutyryl-CoA epimerase: RTB9991CWPP_02640.
(S)-3-Hydroxybutanoyl-CoA <=> (R)-3-Hydroxybutanoyl-CoA (R03276, EC 5.1.2.3). Catalysed by 3-hydroxyacyl-CoA dehydrogenase / enoyl-CoA hydratase / 3-hydroxybutyryl-CoA epimerase: RTB9991CWPP_02640.
(R)-3-Hydroxybutanoyl-CoA <=> Acetoacetyl-CoA. (R)-3-Hydroxybutanoyl-CoA + NADP+ <=> Acetoacetyl-CoA + NADPH + H+ (R01977, EC 1.1.1.36). Catalysed by acetoacetyl-CoA reductase: RTB9991CWPP_00465.
(R)-3-Hydroxybutanoyl-CoA <=> Poly-beta-hydroxybutyrate. n (R)-3-Hydroxybutanoyl-CoA <=> Poly-beta-hydroxybutyrate + n CoA (R04254, EC 2.3.1.304). Catalysed by poly[(R)-3-hydroxyalkanoate] polymerase subunit PhaC: RTB9991CWPP_03475, RTB9991CWPP_03880.
Poly-beta-hydroxybutyrate <=> (R)-3-((R)-3-Hydroxybutanoyloxy)butanoate. Poly-beta-hydroxybutyrate + H2O <=> Poly[(R)-3-hydroxybutanoate]x + (R)-3-((R)-3-Hydroxybutanoyloxy)butanoate (R05118, EC 3.1.1.75). Catalysed by poly(3-hydroxybutyrate) depolymerase: RTB9991CWPP_03245.
